Glutathione metabolism - Thiothrix unzii
KEGG pathway tun00480
Organism: Thiothrix unzii (Prokaryotes > Bacteria > other Gammaproteobacteria > Thiothrix)
Derived from the reference map by orthology, which does not show that the pathway is active here.
Only part of this genome's gene assignments is listed here.
Class: Metabolism > Metabolism of other amino acids

Glutathione biosynthesis, glutamate => glutathione (module M00118, complete in this genome)
1. L-Glutamate => gamma-L-Glutamyl-L-cysteine. ATP + L-Glutamate + L-Cysteine <=> ADP + Orthophosphate + gamma-L-Glutamyl-L-cysteine (R00894, EC 6.3.2.2). Catalysed by glutamate---cysteine ligase: J9260_01915.
2. gamma-L-Glutamyl-L-cysteine => Glutathione. ATP + gamma-L-Glutamyl-L-cysteine + Glycine <=> ADP + Orthophosphate + Glutathione (R00497, EC 6.3.2.3). Catalysed by glutathione synthase: gshB (J9260_01530).

Further reactions
  5-Oxoproline => L-Glutamate. ATP + 5-Oxoproline + 2 H2O <=> ADP + Orthophosphate + L-Glutamate (R00251, EC 3.5.2.9). Catalysed by 5-oxoprolinase (ATP-hydrolysing): J9260_07790.
  NADPH + Glutathione disulfide => NADP+ + Glutathione. 2 Glutathione + NADP+ <=> Glutathione disulfide + NADPH + H+ (R00115, EC 1.8.1.7). Catalysed by glutathione reductase (NADPH): gorA (J9260_01310).
  Glutathione => Glutathione disulfide. Hydrogen peroxide + 2 Glutathione <=> Glutathione disulfide + 2 H2O (R00274, EC 1.11.1.9). Catalysed by glutathione peroxidase: J9260_10330.
  Cys-Gly => Glycine + L-Cysteine. Cys-Gly + H2O <=> L-Cysteine + Glycine (R00899, EC 3.4.11.1, 3.4.11.2). Catalysed by leucyl aminopeptidase: J9260_03505, J9260_09705; aminopeptidase N: pepN (J9260_02745).
  RX + Glutathione => R-S-Glutathione. RX + Glutathione <=> Halide + R-S-Glutathione (R03522, EC 2.5.1.18). Catalysed by glutathione S-transferase: J9260_00315.
  R-S-Cysteinylglycine => S-Substituted L-cysteine + Glycine. R-S-Cysteinylglycine + H2O <=> S-Substituted L-cysteine + Glycine (R04951, EC 3.4.11.1, 3.4.11.2). Catalysed by leucyl aminopeptidase: J9260_03505, J9260_09705; aminopeptidase N: pepN.
  Glutathione => Glutathione disulfide. 2 Glutathione + ROOH <=> Glutathione disulfide + H2O + ROH (R12578, EC 1.11.1.27). Catalysed by glutathione-dependent peroxiredoxin: J9260_01315.
  NADP+ => NADPH. Isocitrate + NADP+ <=> 2-Oxoglutarate + CO2 + NADPH + H+ (R00267, EC 1.1.1.42). Catalysed by isocitrate dehydrogenase: J9260_01815, icd (J9260_08420), J9260_10155.
  NADP+ => NADPH. 6-Phospho-D-gluconate + NADP+ <=> D-Ribulose 5-phosphate + CO2 + NADPH + H+ (R01528, EC 1.1.1.44). Catalysed by 6-phosphogluconate dehydrogenase: gnd (J9260_12430).
  NADP+ => NADPH. beta-D-Glucose 6-phosphate + NADP+ <=> D-Glucono-1,5-lactone 6-phosphate + NADPH + H+ (R02736, EC 1.1.1.363, 1.1.1.49). Catalysed by glucose-6-phosphate 1-dehydrogenase: J9260_12425.
  Putrescine => Spermidine. S-Adenosylmethioninamine + Putrescine <=> 5'-Methylthioadenosine + Spermidine (R01920, EC 2.5.1.16). Catalysed by spermidine synthase: speE (J9260_16595).
  Cadaverine => Aminopropylcadaverine. S-Adenosylmethioninamine + Cadaverine <=> 5'-Methylthioadenosine + Aminopropylcadaverine (R08359, EC 2.5.1.16). Catalysed by spermidine synthase: speE.

Modules complete in this genome
  Glutathione biosynthesis, glutamate => glutathione (M00118)
